Biotin biosynthesis in Scleroderma citrinum Foug A

Class: Cofactor biosynthesis. Proteins placed by automatic annotation (unreviewed entries).

Other members. Genes: SCLCIDRAFT_1210540 (A0A0C3EGM0)
